Organism: Solanum tuberosum
Source: MapMan bin assignment (PLAZA 5.0)

Genes assigned to this bin (2):
- LOC102596822 (TATA box-binding protein-associated factor RNA polymerase I subunit B)
- PGSC0003DMG400002020

MapMan bin: RNA biosynthesis > RNA polymerase I-dependent transcription > transcription initiation factor (CCG/MEE12)
Identifier: 15.2.3
Parent bin: RNA biosynthesis > RNA polymerase I-dependent transcription
